BGIOSGA026464 targets (part 4 of 8)
Oryza sativa Indica Group, PlantRegMap

Method: promoter scan with the factor's binding motif, no further support

Genes with the motif in their promoter, continued:
BGIOSGA031833, BGIOSGA013991, BGIOSGA037125, BGIOSGA022172, BGIOSGA039372, BGIOSGA000853, BGIOSGA027774, BGIOSGA011012, BGIOSGA035652, BGIOSGA006765, BGIOSGA013468, BGIOSGA020815, BGIOSGA016098, BGIOSGA004341, BGIOSGA026076, BGIOSGA011980, BGIOSGA008417, BGIOSGA036497, BGIOSGA011396, BGIOSGA012239, BGIOSGA023616, BGIOSGA026221, BGIOSGA006451, BGIOSGA027435, BGIOSGA003478,
BGIOSGA015793, BGIOSGA034418, BGIOSGA002376, BGIOSGA005782, BGIOSGA014819, BGIOSGA026231, BGIOSGA021548, BGIOSGA038674, BGIOSGA036843, BGIOSGA026727, BGIOSGA018682, BGIOSGA010512, BGIOSGA011416, BGIOSGA038939, BGIOSGA035648, BGIOSGA012625, BGIOSGA026161, BGIOSGA025701, BGIOSGA010300, BGIOSGA034658, BGIOSGA010842, BGIOSGA017496, BGIOSGA017716, BGIOSGA018865, BGIOSGA031083,
BGIOSGA025432, BGIOSGA008290, BGIOSGA008626, BGIOSGA004301, BGIOSGA019795, BGIOSGA031575, BGIOSGA011912, BGIOSGA018691, BGIOSGA001583, BGIOSGA022570, BGIOSGA030632, BGIOSGA021847, BGIOSGA005146, BGIOSGA031024, BGIOSGA004769, BGIOSGA037790, BGIOSGA004168, BGIOSGA033616, BGIOSGA013862, BGIOSGA018949, BGIOSGA006865, BGIOSGA018101, BGIOSGA003257, BGIOSGA037483, BGIOSGA001377,
BGIOSGA000084, BGIOSGA031078, BGIOSGA024667, BGIOSGA034797, BGIOSGA018777, BGIOSGA025669, BGIOSGA022952, BGIOSGA025949, BGIOSGA022149, BGIOSGA014096, BGIOSGA015237, BGIOSGA016518, BGIOSGA037530, BGIOSGA004727, BGIOSGA004305, BGIOSGA035738, BGIOSGA024954, BGIOSGA022742, BGIOSGA004428, BGIOSGA024852, BGIOSGA008204, BGIOSGA021838, BGIOSGA027148, BGIOSGA000868, BGIOSGA028680,
BGIOSGA000368, BGIOSGA031233, BGIOSGA013044, BGIOSGA014852, BGIOSGA008193, BGIOSGA022313, BGIOSGA023411, BGIOSGA009412, BGIOSGA008911, BGIOSGA029517, BGIOSGA001874, BGIOSGA020513, BGIOSGA003748, BGIOSGA026805, BGIOSGA027566, BGIOSGA034382, BGIOSGA010767, BGIOSGA013825, BGIOSGA023915, BGIOSGA005043, BGIOSGA011306, BGIOSGA031438, BGIOSGA002743, BGIOSGA001687, BGIOSGA022018,
BGIOSGA038497, BGIOSGA036596, BGIOSGA014961, BGIOSGA004878, BGIOSGA005816, BGIOSGA032873, BGIOSGA014221, BGIOSGA024648, BGIOSGA022709, BGIOSGA029994, BGIOSGA031544, BGIOSGA020605, BGIOSGA019688, BGIOSGA028531, BGIOSGA037123, BGIOSGA027625, BGIOSGA002292, BGIOSGA032020, BGIOSGA033688, BGIOSGA019046, BGIOSGA002586, BGIOSGA023373, BGIOSGA024524, BGIOSGA018778, BGIOSGA020274,
BGIOSGA019524, BGIOSGA030618, BGIOSGA008644, BGIOSGA007141, BGIOSGA030664, BGIOSGA022707, BGIOSGA014399, BGIOSGA018129, BGIOSGA030541, BGIOSGA012385, BGIOSGA004054, BGIOSGA000180, BGIOSGA003678, BGIOSGA028633, BGIOSGA032041, BGIOSGA017733, BGIOSGA038742, BGIOSGA019729, BGIOSGA002027, BGIOSGA000321, BGIOSGA000063, BGIOSGA025139, BGIOSGA031669, BGIOSGA019670, BGIOSGA006658,
BGIOSGA029343, BGIOSGA015134, BGIOSGA036276, BGIOSGA028346, BGIOSGA009081, BGIOSGA027162, BGIOSGA022420, BGIOSGA031100, BGIOSGA008874, BGIOSGA020472, BGIOSGA033148, BGIOSGA019790, BGIOSGA009111, BGIOSGA007145, BGIOSGA003904, BGIOSGA009553, BGIOSGA037688, BGIOSGA021972, BGIOSGA003768, BGIOSGA030267, BGIOSGA026274, BGIOSGA006258, BGIOSGA022704, BGIOSGA002830, BGIOSGA016515,
BGIOSGA007207, BGIOSGA024692, BGIOSGA017736, BGIOSGA025663, BGIOSGA000743, BGIOSGA034749, BGIOSGA022937, BGIOSGA007086, BGIOSGA016799, BGIOSGA033137, BGIOSGA037757, BGIOSGA036292, BGIOSGA032039, BGIOSGA014913, BGIOSGA020837, BGIOSGA024336, BGIOSGA020027, BGIOSGA021800, BGIOSGA000256, BGIOSGA025925, BGIOSGA003758, BGIOSGA025230, BGIOSGA029864, BGIOSGA010246, BGIOSGA006900,
BGIOSGA006151, BGIOSGA014375, BGIOSGA008521, BGIOSGA003674, BGIOSGA027341, BGIOSGA029539, BGIOSGA006253, BGIOSGA040705, BGIOSGA029855, BGIOSGA020069, BGIOSGA018425, BGIOSGA011673, BGIOSGA013347, BGIOSGA020814, BGIOSGA007338, BGIOSGA019554, BGIOSGA032142, BGIOSGA026592, BGIOSGA025876, BGIOSGA030605, BGIOSGA025347, BGIOSGA005728, BGIOSGA011520, BGIOSGA013661, BGIOSGA002928,
BGIOSGA012479, BGIOSGA000628, BGIOSGA018193, BGIOSGA035256, BGIOSGA004367, BGIOSGA039273, BGIOSGA023171, BGIOSGA002818, BGIOSGA003418, BGIOSGA000219, BGIOSGA001641, BGIOSGA010279, BGIOSGA014251, BGIOSGA031678, BGIOSGA002894, BGIOSGA021875, BGIOSGA010092, BGIOSGA022341, BGIOSGA015304, BGIOSGA003068, BGIOSGA031860, BGIOSGA010555, BGIOSGA000326, BGIOSGA016373, BGIOSGA019769,
BGIOSGA027184, BGIOSGA030356, BGIOSGA019708, BGIOSGA017070, BGIOSGA007882, BGIOSGA000495, BGIOSGA008870, BGIOSGA028630, BGIOSGA017386, BGIOSGA036400, BGIOSGA008855, BGIOSGA020257, BGIOSGA009061, BGIOSGA021279, BGIOSGA003998, BGIOSGA007647, BGIOSGA005753, BGIOSGA007303, BGIOSGA018121, BGIOSGA030932, BGIOSGA016266, BGIOSGA018096, BGIOSGA024228, BGIOSGA018794, BGIOSGA015083,
BGIOSGA021501, BGIOSGA012271, BGIOSGA023059, BGIOSGA038934, BGIOSGA004303, BGIOSGA006670, BGIOSGA011649, BGIOSGA013077, BGIOSGA024227, BGIOSGA008974, BGIOSGA017614, BGIOSGA007659, BGIOSGA034554, BGIOSGA007073, BGIOSGA020546, BGIOSGA007488, BGIOSGA014828, BGIOSGA032073, BGIOSGA021315, BGIOSGA023664, BGIOSGA009683, BGIOSGA002252, BGIOSGA021007, BGIOSGA003266, BGIOSGA026780,
BGIOSGA013348, BGIOSGA008921, BGIOSGA020157, BGIOSGA010459, BGIOSGA029777, BGIOSGA002590, BGIOSGA026080, BGIOSGA026082, BGIOSGA009200, BGIOSGA018663, BGIOSGA022528, BGIOSGA018803, BGIOSGA009069, BGIOSGA019161, BGIOSGA009419, BGIOSGA007256, BGIOSGA012276, BGIOSGA006949, BGIOSGA007993, BGIOSGA018126, BGIOSGA004894, BGIOSGA016516, BGIOSGA027761, BGIOSGA026737, BGIOSGA012770,
BGIOSGA016339, BGIOSGA022263, BGIOSGA007602, BGIOSGA019208, BGIOSGA028494, BGIOSGA022074, BGIOSGA002018, BGIOSGA015122, BGIOSGA001705, BGIOSGA031935, BGIOSGA024995, BGIOSGA006756, BGIOSGA023278, BGIOSGA018070, BGIOSGA015479, BGIOSGA006948, BGIOSGA020619, BGIOSGA035906, BGIOSGA009954, BGIOSGA032846, BGIOSGA028622, BGIOSGA034394, BGIOSGA013252, BGIOSGA037477, BGIOSGA010145,
BGIOSGA025899, BGIOSGA003378, BGIOSGA021864, BGIOSGA019410, BGIOSGA014351, BGIOSGA002994, BGIOSGA012001, BGIOSGA018847, BGIOSGA034221, BGIOSGA013496, BGIOSGA009638, BGIOSGA005879, BGIOSGA037279, BGIOSGA028824, BGIOSGA034226, BGIOSGA033094, BGIOSGA037360, BGIOSGA014206, BGIOSGA023299, BGIOSGA036937, BGIOSGA010435, BGIOSGA027929, BGIOSGA012756, BGIOSGA003921, BGIOSGA034300,
BGIOSGA006988, BGIOSGA016610, BGIOSGA013153, BGIOSGA017242, BGIOSGA003352, BGIOSGA023089, BGIOSGA030895, BGIOSGA011149, BGIOSGA013963, BGIOSGA024233, BGIOSGA006194, BGIOSGA022022, BGIOSGA027990, BGIOSGA028787, BGIOSGA000305, BGIOSGA015066, BGIOSGA015568, BGIOSGA029801, BGIOSGA029389, BGIOSGA034154, BGIOSGA022759, BGIOSGA039725, BGIOSGA040468, BGIOSGA001175, BGIOSGA032342,
BGIOSGA002431, BGIOSGA005493, BGIOSGA011195, BGIOSGA001808, BGIOSGA015531, BGIOSGA021846, BGIOSGA003230, BGIOSGA025332, BGIOSGA029043, BGIOSGA028504, BGIOSGA040566, BGIOSGA013323, BGIOSGA033466, BGIOSGA019959, BGIOSGA007902, BGIOSGA025906, BGIOSGA025140, BGIOSGA014077, BGIOSGA011367, BGIOSGA001365, BGIOSGA002930, BGIOSGA007347, BGIOSGA033888, BGIOSGA036301, BGIOSGA007501,
BGIOSGA021523, BGIOSGA014864, BGIOSGA027104, BGIOSGA020634, BGIOSGA021427, BGIOSGA010236, BGIOSGA020903, BGIOSGA011899, BGIOSGA005876, BGIOSGA023448, BGIOSGA038634, BGIOSGA030540, BGIOSGA032183, BGIOSGA023592, BGIOSGA026897, BGIOSGA013274, BGIOSGA018044, BGIOSGA022380, BGIOSGA008225, BGIOSGA000871, BGIOSGA020638, BGIOSGA026198, BGIOSGA024018, BGIOSGA029695, BGIOSGA027597,
BGIOSGA017500, BGIOSGA030287, BGIOSGA012885, BGIOSGA037882, BGIOSGA002200, BGIOSGA029037, BGIOSGA005203, BGIOSGA033936, BGIOSGA026832, BGIOSGA029218, BGIOSGA032223, BGIOSGA002574, BGIOSGA038286, BGIOSGA015977, BGIOSGA025682, BGIOSGA016309, BGIOSGA009208, BGIOSGA009706, BGIOSGA009873, BGIOSGA015617, BGIOSGA004685, BGIOSGA027901, BGIOSGA001706, BGIOSGA020206, BGIOSGA002945,
BGIOSGA022245, BGIOSGA031926, BGIOSGA006822, BGIOSGA021112, BGIOSGA034332, BGIOSGA036411, BGIOSGA028768, BGIOSGA022554, BGIOSGA007011, BGIOSGA029666, BGIOSGA012727, BGIOSGA014245, BGIOSGA005069, BGIOSGA015603, BGIOSGA003695, BGIOSGA025696, BGIOSGA016446, BGIOSGA000823, BGIOSGA023210, BGIOSGA007084, BGIOSGA006774, BGIOSGA002214, BGIOSGA002963, BGIOSGA020512, BGIOSGA037708,
BGIOSGA040024, BGIOSGA028950, BGIOSGA005711, BGIOSGA026937, BGIOSGA021603, BGIOSGA028739, BGIOSGA002542, BGIOSGA033775, BGIOSGA034683, BGIOSGA037615, BGIOSGA026673, BGIOSGA017551, BGIOSGA022931, BGIOSGA007982, BGIOSGA011280, BGIOSGA034959, BGIOSGA034680, BGIOSGA028375, BGIOSGA036069, BGIOSGA031780, BGIOSGA017874, BGIOSGA038412, BGIOSGA004868, BGIOSGA017335, BGIOSGA031849,
BGIOSGA037689, BGIOSGA018787, BGIOSGA002862, BGIOSGA039834, BGIOSGA003727, BGIOSGA005360, BGIOSGA016230, BGIOSGA015694, BGIOSGA005916, BGIOSGA015858, BGIOSGA000407, BGIOSGA035018, BGIOSGA002622, BGIOSGA012313, BGIOSGA014137, BGIOSGA018180, BGIOSGA004184, BGIOSGA018610, BGIOSGA020721, BGIOSGA017655, BGIOSGA036046, BGIOSGA000412, BGIOSGA032291, BGIOSGA007561, BGIOSGA001226,
BGIOSGA005929, BGIOSGA031367, BGIOSGA031235, BGIOSGA022511, BGIOSGA028090, BGIOSGA023501, BGIOSGA002350, BGIOSGA009310, BGIOSGA027861, BGIOSGA011742, BGIOSGA020493, BGIOSGA019940, BGIOSGA001245, BGIOSGA012356, BGIOSGA026385, BGIOSGA014526, BGIOSGA019866, BGIOSGA021448, BGIOSGA005056, BGIOSGA003999, BGIOSGA018578, BGIOSGA010057, BGIOSGA005014, BGIOSGA005415, BGIOSGA027287,
BGIOSGA035814, BGIOSGA017845, BGIOSGA019102, BGIOSGA031309, BGIOSGA032560, BGIOSGA037468, BGIOSGA017758, BGIOSGA011901, BGIOSGA037867, BGIOSGA005723, BGIOSGA001973, BGIOSGA000227, BGIOSGA011824, BGIOSGA018740, BGIOSGA024407, BGIOSGA007225, BGIOSGA035809, BGIOSGA022014, BGIOSGA021123, BGIOSGA033087, BGIOSGA018775, BGIOSGA033283, BGIOSGA004513, BGIOSGA029573, BGIOSGA027040,
BGIOSGA005099, BGIOSGA021099, BGIOSGA005249, BGIOSGA002854, BGIOSGA027682, BGIOSGA022307, BGIOSGA031396, BGIOSGA031878, BGIOSGA012660, BGIOSGA002631, BGIOSGA023847, BGIOSGA036581, BGIOSGA033464, BGIOSGA037321, BGIOSGA008309, BGIOSGA012148, BGIOSGA022674, BGIOSGA003109, BGIOSGA018260, BGIOSGA033870, BGIOSGA000660, BGIOSGA018140, BGIOSGA037712, BGIOSGA022816, BGIOSGA006329,
BGIOSGA010343, BGIOSGA037206, BGIOSGA002642, BGIOSGA028687, BGIOSGA039133, BGIOSGA037329, BGIOSGA027945, BGIOSGA016265, BGIOSGA000471, BGIOSGA030289, BGIOSGA010267, BGIOSGA006898, BGIOSGA032078, BGIOSGA006955, BGIOSGA002666, BGIOSGA014373, BGIOSGA025402, BGIOSGA032076, BGIOSGA001749, BGIOSGA014750, BGIOSGA035144, BGIOSGA026416, BGIOSGA034048, BGIOSGA013531, BGIOSGA016530,
BGIOSGA040729, BGIOSGA035739, BGIOSGA021737, BGIOSGA004687, BGIOSGA030240, BGIOSGA024094, BGIOSGA030302, BGIOSGA007193, BGIOSGA025300, BGIOSGA031618, BGIOSGA014229, BGIOSGA021159, BGIOSGA032331, BGIOSGA034093, BGIOSGA032179, BGIOSGA035876, BGIOSGA037270, BGIOSGA040740, BGIOSGA000514, BGIOSGA004799, BGIOSGA013633, BGIOSGA021815, BGIOSGA033179, BGIOSGA006177, BGIOSGA031620,
BGIOSGA022529, BGIOSGA037438, BGIOSGA026505, BGIOSGA010938, BGIOSGA005420, BGIOSGA027334, BGIOSGA024089, BGIOSGA035088, BGIOSGA001436, BGIOSGA007414, BGIOSGA036447, BGIOSGA012053, BGIOSGA020733, BGIOSGA005474, BGIOSGA037254, BGIOSGA020086, BGIOSGA009623, BGIOSGA014209, BGIOSGA013005, BGIOSGA021794, BGIOSGA028697, BGIOSGA032311, BGIOSGA020902, BGIOSGA028963, BGIOSGA021884,
BGIOSGA002418, BGIOSGA033788, BGIOSGA004607, BGIOSGA021899, BGIOSGA018873, BGIOSGA000109, BGIOSGA019141, BGIOSGA016377, BGIOSGA023962, BGIOSGA023325, BGIOSGA035140, BGIOSGA029273, BGIOSGA026034, BGIOSGA022755, BGIOSGA021538, BGIOSGA024202, BGIOSGA022181, BGIOSGA029750, BGIOSGA038738, BGIOSGA005897, BGIOSGA003104, BGIOSGA038235, BGIOSGA028578, BGIOSGA011059, BGIOSGA029129,
BGIOSGA014978, BGIOSGA029487, BGIOSGA011262, BGIOSGA034083, BGIOSGA015027, BGIOSGA019471, BGIOSGA012991, BGIOSGA011294, BGIOSGA020076, BGIOSGA025540, BGIOSGA028066, BGIOSGA001069, BGIOSGA021271, BGIOSGA016582, BGIOSGA002762, BGIOSGA013765, BGIOSGA008207, BGIOSGA026107, BGIOSGA025303, BGIOSGA006455, BGIOSGA008376, BGIOSGA040628, BGIOSGA015861, BGIOSGA027361, BGIOSGA001281,
BGIOSGA037871, BGIOSGA006823, BGIOSGA007236, BGIOSGA023883, BGIOSGA010048, BGIOSGA019961, BGIOSGA020329, BGIOSGA003261, BGIOSGA008391, BGIOSGA037264, BGIOSGA011230, BGIOSGA030929, BGIOSGA000275, BGIOSGA034081, BGIOSGA032783, BGIOSGA017675, BGIOSGA010026, BGIOSGA019622, BGIOSGA019771, BGIOSGA015239, BGIOSGA017241, BGIOSGA018005, BGIOSGA036166, BGIOSGA019990, BGIOSGA019210,
BGIOSGA033942, BGIOSGA000760, BGIOSGA019275, BGIOSGA023197, BGIOSGA013432, BGIOSGA022343, BGIOSGA028227, BGIOSGA010723, BGIOSGA032979, BGIOSGA023881, BGIOSGA025680, BGIOSGA031091, BGIOSGA020354, BGIOSGA001256, BGIOSGA034435, BGIOSGA023797, BGIOSGA021820, BGIOSGA017593, BGIOSGA020755, BGIOSGA013648, BGIOSGA000098, BGIOSGA019408, BGIOSGA010511, BGIOSGA033900, BGIOSGA019194,
BGIOSGA009803, BGIOSGA034314, BGIOSGA006205, BGIOSGA022194, BGIOSGA017633, BGIOSGA023738, BGIOSGA018506, BGIOSGA039891, BGIOSGA003244, BGIOSGA037567, BGIOSGA003199, BGIOSGA017183, BGIOSGA029348, BGIOSGA038437, BGIOSGA024412, BGIOSGA005657, BGIOSGA004629, BGIOSGA033626, BGIOSGA035387, BGIOSGA012330, BGIOSGA018495, BGIOSGA004835, BGIOSGA009286, BGIOSGA023470, BGIOSGA036662,
BGIOSGA029701, BGIOSGA014831, BGIOSGA003167, BGIOSGA039034, BGIOSGA038609, BGIOSGA017744, BGIOSGA029535, BGIOSGA022400, BGIOSGA004004, BGIOSGA029054, BGIOSGA025823, BGIOSGA034828, BGIOSGA018290, BGIOSGA001849, BGIOSGA007126, BGIOSGA013741, BGIOSGA023996, BGIOSGA012651, BGIOSGA027328, BGIOSGA007515, BGIOSGA032742, BGIOSGA007545, BGIOSGA005926, BGIOSGA025069, BGIOSGA009729,
BGIOSGA007375, BGIOSGA017594, BGIOSGA007103, BGIOSGA028304, BGIOSGA031484, BGIOSGA017849, BGIOSGA037564, BGIOSGA025022, BGIOSGA010520, BGIOSGA033643, BGIOSGA013817, BGIOSGA035157, BGIOSGA025694, BGIOSGA000059, BGIOSGA010355, BGIOSGA019797, BGIOSGA009655, BGIOSGA034583, BGIOSGA027633, BGIOSGA006932, BGIOSGA009560, BGIOSGA003040, BGIOSGA010144, BGIOSGA026689, BGIOSGA010924,
BGIOSGA023924, BGIOSGA001923, BGIOSGA038421, BGIOSGA004706, BGIOSGA001322, BGIOSGA018840, BGIOSGA020709, BGIOSGA016118, BGIOSGA018219, BGIOSGA005404, BGIOSGA004067, BGIOSGA001817, BGIOSGA025153, BGIOSGA005933, BGIOSGA021196, BGIOSGA031998, BGIOSGA026972, BGIOSGA027862, BGIOSGA006476, BGIOSGA031871, BGIOSGA000653, BGIOSGA032411, BGIOSGA034192, BGIOSGA020367, BGIOSGA012018,
BGIOSGA024160, BGIOSGA013187, BGIOSGA013616, BGIOSGA012399, BGIOSGA015220, BGIOSGA006203, BGIOSGA022640, BGIOSGA016129, BGIOSGA016322, BGIOSGA027273, BGIOSGA024713, BGIOSGA020102, BGIOSGA013280, BGIOSGA008714, BGIOSGA023737, BGIOSGA004039, BGIOSGA016337, BGIOSGA014625, BGIOSGA030751, BGIOSGA020834, BGIOSGA025639, BGIOSGA022441, BGIOSGA000417, BGIOSGA009715, BGIOSGA003632,
BGIOSGA007039, BGIOSGA030640, BGIOSGA004645, BGIOSGA005636, BGIOSGA025267, BGIOSGA023036, BGIOSGA024835, BGIOSGA030003, BGIOSGA023687, BGIOSGA003422, BGIOSGA005351, BGIOSGA003276, BGIOSGA020683, BGIOSGA004011, BGIOSGA019054, BGIOSGA008298, BGIOSGA028866, BGIOSGA023921, BGIOSGA037654, BGIOSGA011519, BGIOSGA002204, BGIOSGA004212, BGIOSGA011702, BGIOSGA011573, BGIOSGA033250,
BGIOSGA032263, BGIOSGA031555, BGIOSGA024306, BGIOSGA012567, BGIOSGA000773, BGIOSGA024905, BGIOSGA028240, BGIOSGA023199, BGIOSGA008912, BGIOSGA014943, BGIOSGA037837, BGIOSGA019494, BGIOSGA009727, BGIOSGA031090, BGIOSGA020654, BGIOSGA007895, BGIOSGA003592, BGIOSGA018296, BGIOSGA028869, BGIOSGA021991, BGIOSGA001041, BGIOSGA035127, BGIOSGA033018, BGIOSGA022537, BGIOSGA013944,
BGIOSGA011903, BGIOSGA028894, BGIOSGA015355, BGIOSGA015167, BGIOSGA035167, BGIOSGA001579, BGIOSGA001449, BGIOSGA007400, BGIOSGA014666, BGIOSGA014171, BGIOSGA014969, BGIOSGA035615, BGIOSGA006373, BGIOSGA032032, BGIOSGA023591, BGIOSGA037149, BGIOSGA008159, BGIOSGA033258, BGIOSGA025269, BGIOSGA031931, BGIOSGA034702, BGIOSGA012454, BGIOSGA033201, BGIOSGA038945, BGIOSGA009990,
BGIOSGA019840, BGIOSGA026248, BGIOSGA020559, BGIOSGA031779, BGIOSGA009387, BGIOSGA001960, BGIOSGA013924, BGIOSGA014098, BGIOSGA022063, BGIOSGA039628, BGIOSGA023413, BGIOSGA010489, BGIOSGA039445, BGIOSGA026885, BGIOSGA026506, BGIOSGA028263, BGIOSGA034811, BGIOSGA021354, BGIOSGA014740, BGIOSGA006348, BGIOSGA033353, BGIOSGA032815, BGIOSGA025831, BGIOSGA037309, BGIOSGA022386,
BGIOSGA023360, BGIOSGA025826, BGIOSGA036324, BGIOSGA001316, BGIOSGA037531, BGIOSGA033251, BGIOSGA017791, BGIOSGA039076, BGIOSGA011645, BGIOSGA026039, BGIOSGA009676, BGIOSGA032165, BGIOSGA023856, BGIOSGA016172, BGIOSGA037094, BGIOSGA032011, BGIOSGA027015, BGIOSGA009817, BGIOSGA007235, BGIOSGA000783, BGIOSGA036544, BGIOSGA004179, BGIOSGA033719, BGIOSGA022614, BGIOSGA013876,
BGIOSGA017525, BGIOSGA026501, BGIOSGA026861, BGIOSGA004939, BGIOSGA038683, BGIOSGA038206, BGIOSGA029590, BGIOSGA013663, BGIOSGA023824, BGIOSGA008550, BGIOSGA023966, BGIOSGA020427, BGIOSGA023065, BGIOSGA009511, BGIOSGA019216, BGIOSGA024709, BGIOSGA007087, BGIOSGA016333, BGIOSGA013983, BGIOSGA007576, BGIOSGA034602, BGIOSGA037138, BGIOSGA026188, BGIOSGA020766, BGIOSGA015046,
BGIOSGA000391, BGIOSGA005192, BGIOSGA000386, BGIOSGA015877, BGIOSGA011780, BGIOSGA021135, BGIOSGA035892, BGIOSGA029285, BGIOSGA034943, BGIOSGA018127, BGIOSGA014455, BGIOSGA004448, BGIOSGA037453, BGIOSGA022011, BGIOSGA031459, BGIOSGA018952, BGIOSGA027050, BGIOSGA014383, BGIOSGA007227, BGIOSGA009671, BGIOSGA023444, BGIOSGA026411, BGIOSGA027564, BGIOSGA010749, BGIOSGA033407,
BGIOSGA021085, BGIOSGA007157, BGIOSGA035708, BGIOSGA000093, BGIOSGA021042, BGIOSGA006782, BGIOSGA003811, BGIOSGA009352, BGIOSGA026594, BGIOSGA037211, BGIOSGA000257, BGIOSGA013731, BGIOSGA008421, BGIOSGA024067, BGIOSGA015140, BGIOSGA038088, BGIOSGA032566, BGIOSGA020253, BGIOSGA032973, BGIOSGA025021, BGIOSGA037601, BGIOSGA033673, BGIOSGA005041, BGIOSGA021738, BGIOSGA025102,
BGIOSGA015774, BGIOSGA008055, BGIOSGA019460, BGIOSGA005515, BGIOSGA005181, BGIOSGA021623, BGIOSGA000786, BGIOSGA035550, BGIOSGA007143, BGIOSGA006910, BGIOSGA033143, BGIOSGA010815, BGIOSGA038554, BGIOSGA008951, BGIOSGA000333, BGIOSGA018811, BGIOSGA012222, BGIOSGA039493, BGIOSGA029070, BGIOSGA015708, BGIOSGA021390, BGIOSGA000079, BGIOSGA013986, BGIOSGA019707, BGIOSGA002165,
BGIOSGA004488, BGIOSGA029122, BGIOSGA006001, BGIOSGA038544, BGIOSGA025315, BGIOSGA022187, BGIOSGA013046, BGIOSGA006004, BGIOSGA030701, BGIOSGA035663, BGIOSGA016879, BGIOSGA016492, BGIOSGA015024, BGIOSGA000917, BGIOSGA032086, BGIOSGA028416, BGIOSGA024513, BGIOSGA013079, BGIOSGA011288, BGIOSGA012925, BGIOSGA005797, BGIOSGA003670, BGIOSGA029213, BGIOSGA017304, BGIOSGA015553,
BGIOSGA016335, BGIOSGA016459, BGIOSGA004895, BGIOSGA003708, BGIOSGA023542, BGIOSGA024213, BGIOSGA008998, BGIOSGA002486, BGIOSGA007284, BGIOSGA012850, BGIOSGA006640, BGIOSGA013009, BGIOSGA009626, BGIOSGA030715, BGIOSGA011460, BGIOSGA003361, BGIOSGA025353, BGIOSGA008129, BGIOSGA005030, BGIOSGA023623, BGIOSGA017360, BGIOSGA000595, BGIOSGA033290, BGIOSGA029571, BGIOSGA014067,
BGIOSGA006928, BGIOSGA023603, BGIOSGA016495, BGIOSGA021039, BGIOSGA028718, BGIOSGA018059, BGIOSGA001978, BGIOSGA028621, BGIOSGA032529, BGIOSGA026259, BGIOSGA000287, BGIOSGA030057, BGIOSGA004676, BGIOSGA030884, BGIOSGA009265, BGIOSGA032910, BGIOSGA021872, BGIOSGA030194, BGIOSGA016369, BGIOSGA012764, BGIOSGA035502, BGIOSGA010283, BGIOSGA024558, BGIOSGA016197, BGIOSGA010934,
BGIOSGA022933, BGIOSGA017206, BGIOSGA018631, BGIOSGA026181, BGIOSGA013589, BGIOSGA035534, BGIOSGA004122, BGIOSGA036630, BGIOSGA005930, BGIOSGA028281, BGIOSGA022229, BGIOSGA028954, BGIOSGA036313, BGIOSGA005410, BGIOSGA035335, BGIOSGA018776, BGIOSGA005072, BGIOSGA026802, BGIOSGA009238, BGIOSGA016772, BGIOSGA024869, BGIOSGA024117, BGIOSGA002020, BGIOSGA031170, BGIOSGA013757,
BGIOSGA006470, BGIOSGA038655, BGIOSGA040043, BGIOSGA032204, BGIOSGA000861, BGIOSGA001858, BGIOSGA016755, BGIOSGA012370, BGIOSGA036177, BGIOSGA028645, BGIOSGA019472, BGIOSGA028988, BGIOSGA020894, BGIOSGA001499, BGIOSGA038148, BGIOSGA019630, BGIOSGA037940, BGIOSGA030050, BGIOSGA036008, BGIOSGA004296, BGIOSGA001393, BGIOSGA003730, BGIOSGA005164, BGIOSGA013881, BGIOSGA033073,
BGIOSGA029478, BGIOSGA029607, BGIOSGA006899, BGIOSGA027280, BGIOSGA003886, BGIOSGA023371, BGIOSGA003015, BGIOSGA000145, BGIOSGA020311, BGIOSGA007936, BGIOSGA016902, BGIOSGA001956, BGIOSGA005346, BGIOSGA016820, BGIOSGA017074, BGIOSGA036022, BGIOSGA011251, BGIOSGA018773, BGIOSGA021613, BGIOSGA031034, BGIOSGA022550, BGIOSGA019784, BGIOSGA028553, BGIOSGA023889, BGIOSGA019779,
BGIOSGA028978, BGIOSGA021717, BGIOSGA025531, BGIOSGA030216, BGIOSGA035386, BGIOSGA032884, BGIOSGA037433, BGIOSGA002197, BGIOSGA030816, BGIOSGA035875, BGIOSGA018172, BGIOSGA004765, BGIOSGA002718, BGIOSGA018674, BGIOSGA016497, BGIOSGA017491, BGIOSGA012524, BGIOSGA019041, BGIOSGA005577, BGIOSGA015706, BGIOSGA023787, BGIOSGA016267, BGIOSGA002093, BGIOSGA007704, BGIOSGA035871,
BGIOSGA026004, BGIOSGA006687, BGIOSGA022721, BGIOSGA007817, BGIOSGA021388, BGIOSGA009423, BGIOSGA037439, BGIOSGA018683, BGIOSGA013351, BGIOSGA030594, BGIOSGA024457, BGIOSGA010993, BGIOSGA009171, BGIOSGA001417, BGIOSGA001260, BGIOSGA028450, BGIOSGA009609, BGIOSGA013459, BGIOSGA035047, BGIOSGA020368, BGIOSGA007787, BGIOSGA019404, BGIOSGA014717, BGIOSGA025869, BGIOSGA034017,
BGIOSGA003186, BGIOSGA036226, BGIOSGA006289, BGIOSGA015229, BGIOSGA037090, BGIOSGA029195, BGIOSGA021478, BGIOSGA017523, BGIOSGA029705, BGIOSGA030392, BGIOSGA015995, BGIOSGA027221, BGIOSGA027745, BGIOSGA024892, BGIOSGA012666, BGIOSGA003575, BGIOSGA034593, BGIOSGA030200, BGIOSGA025668, BGIOSGA032887, BGIOSGA030804, BGIOSGA035516, BGIOSGA028649, BGIOSGA029694, BGIOSGA039920,
BGIOSGA030467, BGIOSGA012002, BGIOSGA025589, BGIOSGA009933, BGIOSGA017346, BGIOSGA010143, BGIOSGA008857, BGIOSGA020141, BGIOSGA013288, BGIOSGA032789, BGIOSGA006136, BGIOSGA002617, BGIOSGA004887, BGIOSGA015099, BGIOSGA006005, BGIOSGA024592, BGIOSGA010111, BGIOSGA026209, BGIOSGA014539, BGIOSGA007317, BGIOSGA009074, BGIOSGA007579, BGIOSGA020187, BGIOSGA008035, BGIOSGA020067,
BGIOSGA012544, BGIOSGA016644, BGIOSGA028933, BGIOSGA015740, BGIOSGA000859, BGIOSGA003959, BGIOSGA005631, BGIOSGA029515, BGIOSGA032690, BGIOSGA029470, BGIOSGA026575, BGIOSGA005306, BGIOSGA018454, BGIOSGA020706, BGIOSGA015043, BGIOSGA038237, BGIOSGA029877, BGIOSGA030173, BGIOSGA036017, BGIOSGA027895, BGIOSGA028594, BGIOSGA023497, BGIOSGA012251, BGIOSGA019149, BGIOSGA002991,
BGIOSGA006891, BGIOSGA029436, BGIOSGA027852, BGIOSGA017169, BGIOSGA000900, BGIOSGA014624, BGIOSGA008228, BGIOSGA009336, BGIOSGA009308, BGIOSGA006641, BGIOSGA014479, BGIOSGA021343, BGIOSGA001608, BGIOSGA009233, BGIOSGA029990, BGIOSGA033127, BGIOSGA002229, BGIOSGA032960, BGIOSGA000907, BGIOSGA012259, BGIOSGA001685, BGIOSGA004400, BGIOSGA008782, BGIOSGA010812, BGIOSGA005914,
BGIOSGA002786, BGIOSGA009445, BGIOSGA019303, BGIOSGA040483, BGIOSGA021211, BGIOSGA020756, BGIOSGA002686, BGIOSGA015150, BGIOSGA029072, BGIOSGA021653, BGIOSGA015012, BGIOSGA005966, BGIOSGA017863, BGIOSGA005614, BGIOSGA003088, BGIOSGA001358, BGIOSGA024707, BGIOSGA024056, BGIOSGA027224, BGIOSGA023426, BGIOSGA034992, BGIOSGA019928, BGIOSGA009738, BGIOSGA003516, BGIOSGA019613,
BGIOSGA010698, BGIOSGA008267, BGIOSGA019145, BGIOSGA036986, BGIOSGA020567, BGIOSGA004754, BGIOSGA013917, BGIOSGA032825, BGIOSGA025653, BGIOSGA032405, BGIOSGA022322, BGIOSGA031689, BGIOSGA010068, BGIOSGA002608, BGIOSGA016767, BGIOSGA021906, BGIOSGA029566, BGIOSGA014213, BGIOSGA030527, BGIOSGA001887, BGIOSGA039320, BGIOSGA026799, BGIOSGA016808, BGIOSGA029939, BGIOSGA000499,
BGIOSGA036381, BGIOSGA019086, BGIOSGA024262, BGIOSGA000323, BGIOSGA015056, BGIOSGA030983, BGIOSGA036007, BGIOSGA011863, BGIOSGA001419, BGIOSGA009858, BGIOSGA036135, BGIOSGA008678, BGIOSGA029361, BGIOSGA012145, BGIOSGA030974, BGIOSGA024506, BGIOSGA009894, BGIOSGA027308, BGIOSGA007423, BGIOSGA026136, BGIOSGA033816, BGIOSGA005391, BGIOSGA004173, BGIOSGA012620, BGIOSGA017613,
BGIOSGA018224, BGIOSGA009559, BGIOSGA027958, BGIOSGA027596, BGIOSGA020010, BGIOSGA026943, BGIOSGA015595, BGIOSGA012038, BGIOSGA039868, BGIOSGA018736, BGIOSGA023618, BGIOSGA015374, BGIOSGA030970, BGIOSGA024049, BGIOSGA023097, BGIOSGA028892, BGIOSGA012541, BGIOSGA007961, BGIOSGA006607, BGIOSGA035384, BGIOSGA001877, BGIOSGA031971, BGIOSGA020234, BGIOSGA020321, BGIOSGA030072,
BGIOSGA014784, BGIOSGA026694, BGIOSGA003918, BGIOSGA010985, BGIOSGA031904, BGIOSGA021072, BGIOSGA005304, BGIOSGA015139, BGIOSGA023551, BGIOSGA037587, BGIOSGA024013, BGIOSGA027634, BGIOSGA038224, BGIOSGA008031, BGIOSGA031088, BGIOSGA023429, BGIOSGA029507, BGIOSGA002690, BGIOSGA023819, BGIOSGA000863, BGIOSGA026715, BGIOSGA030249, BGIOSGA000074, BGIOSGA013893, BGIOSGA027802,
BGIOSGA034196, BGIOSGA025281, BGIOSGA025997, BGIOSGA006679, BGIOSGA014109, BGIOSGA023198, BGIOSGA012722, BGIOSGA030282, BGIOSGA012848, BGIOSGA024378, BGIOSGA008748, BGIOSGA019064, BGIOSGA040271, BGIOSGA002198, BGIOSGA039626, BGIOSGA009985, BGIOSGA004155, BGIOSGA002366, BGIOSGA035726, BGIOSGA032729, BGIOSGA018291, BGIOSGA032990, BGIOSGA004534, BGIOSGA030317, BGIOSGA020320,
BGIOSGA014670, BGIOSGA034672, BGIOSGA031616, BGIOSGA014181, BGIOSGA003251, BGIOSGA011964, BGIOSGA009206, BGIOSGA007191, BGIOSGA036792, BGIOSGA010125, BGIOSGA031407, BGIOSGA023601, BGIOSGA030600, BGIOSGA000984, BGIOSGA007548, BGIOSGA005518, BGIOSGA000030, BGIOSGA009020, BGIOSGA031031, BGIOSGA034819, BGIOSGA014818, BGIOSGA017213, BGIOSGA036847, BGIOSGA000218, BGIOSGA003056,
BGIOSGA000041, BGIOSGA027076, BGIOSGA000614, BGIOSGA033402, BGIOSGA008730, BGIOSGA026326, BGIOSGA012909, BGIOSGA022013, BGIOSGA030891, BGIOSGA003350, BGIOSGA019610, BGIOSGA013567, BGIOSGA008584, BGIOSGA019066, BGIOSGA022840, BGIOSGA014995, BGIOSGA028454, BGIOSGA037324, BGIOSGA031657, BGIOSGA029622, BGIOSGA004382, BGIOSGA015781, BGIOSGA000055, BGIOSGA006124, BGIOSGA029444,
BGIOSGA035103, BGIOSGA036636, BGIOSGA006673, BGIOSGA030689, BGIOSGA035594, BGIOSGA001744, BGIOSGA020676, BGIOSGA037884, BGIOSGA022861, BGIOSGA033149, BGIOSGA025564, BGIOSGA028359, BGIOSGA036010, BGIOSGA005532, BGIOSGA036153, BGIOSGA015193, BGIOSGA017068, BGIOSGA029581, BGIOSGA027520, BGIOSGA039442, BGIOSGA020882, BGIOSGA021041, BGIOSGA011296, BGIOSGA000263, BGIOSGA028285,
BGIOSGA026027, BGIOSGA033340, BGIOSGA020249, BGIOSGA027354, BGIOSGA010479, BGIOSGA017807, BGIOSGA013203, BGIOSGA002588, BGIOSGA004478, BGIOSGA004952, BGIOSGA031177, BGIOSGA007383, BGIOSGA026887, BGIOSGA022856, BGIOSGA001540, BGIOSGA020928, BGIOSGA005746, BGIOSGA015871, BGIOSGA018382, BGIOSGA017892, BGIOSGA026942, BGIOSGA023792, BGIOSGA024058, BGIOSGA002625, BGIOSGA024112,
BGIOSGA017126, BGIOSGA007320, BGIOSGA020773, BGIOSGA034241, BGIOSGA007222, BGIOSGA025046, BGIOSGA003961, BGIOSGA025792, BGIOSGA009088, BGIOSGA020048, BGIOSGA002714, BGIOSGA013373, BGIOSGA014374, BGIOSGA007216, BGIOSGA011600, BGIOSGA022732, BGIOSGA002163, BGIOSGA030961, BGIOSGA013399, BGIOSGA035747, BGIOSGA023080, BGIOSGA023707, BGIOSGA012792, BGIOSGA016412, BGIOSGA007283,
BGIOSGA035050, BGIOSGA007154, BGIOSGA010386, BGIOSGA026121, BGIOSGA025984, BGIOSGA006131, BGIOSGA004487, BGIOSGA030839, BGIOSGA025234, BGIOSGA014887, BGIOSGA036634, BGIOSGA026548, BGIOSGA002722, BGIOSGA017529, BGIOSGA033171, BGIOSGA026376, BGIOSGA021600, BGIOSGA030636, BGIOSGA023406, BGIOSGA011466, BGIOSGA008200, BGIOSGA026525, BGIOSGA012367, BGIOSGA005240, BGIOSGA009837,
BGIOSGA019823, BGIOSGA008080, BGIOSGA035376, BGIOSGA009185, BGIOSGA007001, BGIOSGA022978, BGIOSGA019112, BGIOSGA016667, BGIOSGA001914, BGIOSGA016077, BGIOSGA002362, BGIOSGA010356, BGIOSGA008595, BGIOSGA024045, BGIOSGA007581, BGIOSGA000527, BGIOSGA013411, BGIOSGA036611, BGIOSGA011921, BGIOSGA010287, BGIOSGA016064, BGIOSGA003133, BGIOSGA022556, BGIOSGA012080, BGIOSGA024601,
BGIOSGA000272, BGIOSGA036091, BGIOSGA003061, BGIOSGA025887, BGIOSGA004103, BGIOSGA001476, BGIOSGA017851, BGIOSGA033255, BGIOSGA003617, BGIOSGA008410, BGIOSGA020992, BGIOSGA024567, BGIOSGA027514, BGIOSGA017312, BGIOSGA022268, BGIOSGA029200, BGIOSGA033526, BGIOSGA006265, BGIOSGA000167, BGIOSGA007013, BGIOSGA015611, BGIOSGA020855, BGIOSGA011089, BGIOSGA012964, BGIOSGA022927
